A KEGG organism pathway
Organism: Sphaerodactylus townsendi (Townsend's least gecko) (Eukaryotes > Animals > Reptiles > Squamata)
Derived from the reference map by orthology, which does not show that the pathway is active here.

Reaction sequence 1
1) C22970 => C22971. C22970 + H2O <=> C22971 + Hexadecanoic acid (R13398, EC 3.-.-.-). Catalysed by GPI inositol-deacylase: PGAP1 (125427408).
2) C22971 => C22963. C22971 + H2O <=> C22963 + Ethanolamine phosphate (R13399, EC 3.1.-.-). Catalysed by ethanolamine phosphate phosphodiesterase: MPPE1 (125438736).
3) C22963 => C22964. C22963 + H2O <=> C22964 + Unsaturated fatty acid (R13394, EC 3.1.1.-). Catalysed by post-GPI attachment to proteins factor 3: PGAP3 (125443945).
4) C22964 => C22965. C22964 + Stearoyl-CoA <=> C22965 + CoA (R13396, EC 2.3.1.-). Catalysed by post-GPI attachment to proteins factor 2: PGAP2 (125432082).

Reaction sequence 2 (genes listed for only part of it)
1) 1-Phosphatidyl-D-myo-inositol => (GlcNAc)1 (Ino-P)1. UDP-N-acetyl-D-glucosamine + 1-Phosphatidyl-D-myo-inositol <=> UDP + G00143 (R05916, EC 2.4.1.198). Catalysed by phosphatidylinositol N-acetylglucosaminyltransferase subunit A: PIGA (125433370); phosphatidylinositol N-acetylglucosaminyltransferase subunit H: PIGH (125426004); phosphatidylinositol N-acetylglucosaminyltransferase subunit C: PIGC (125432817); phosphatidylinositol N-acetylglucosaminyltransferase subunit Q: PIGQ (125431411); phosphatidylinositol N-acetylglucosaminyltransferase subunit P: PIGP (125432227); dolichol phosphate-mannose biosynthesis regulatory protein: DPM2 (125442290); phosphatidylinositol N-acetylglucosaminyltransferase subunit Y: PIGY (125440281).
2) (GlcNAc)1 (Ino-P)1 => (GlcN)1 (Ino-P)1. G00143 + H2O <=> G00144 + Acetate (R05917, EC 3.5.1.89). Catalysed by N-acetylglucosaminylphosphatidylinositol deacetylase: PIGL (125445570).
3) (GlcN)1 (Ino-P)1 => (GlcN)1 (Ino(acyl)-P)1. Reaction R05918. No gene is listed for this step.
4) (GlcN)1 (Ino(acyl)-P)1 => (GlcN)1 (Ino(acyl)-P)1 (Man)1. Dolichyl phosphate D-mannose + G00145 <=> Dolichyl phosphate + G00146 (R05919, EC 2.4.1.-). Catalysed by GPI mannosyltransferase 1 subunit M: PIGM (125426733), 125435718; GPI mannosyltransferase 1 subunit X: PIGX (125437936).
5) (GlcN)1 (Ino(acyl)-P)1 (Man)1 <=> (GlcN)1 (Ino(acyl)-P)1 (Man)2. G00146 + Dolichyl phosphate D-mannose <=> G13128 + Dolichyl phosphate (R12350, EC 2.4.1.-). Catalysed by GPI mannosyltransferase 2: PIGV (125435802).
6) (GlcN)1 (Ino(acyl)-P)1 (Man)2 <=> (GlcN)1 (Ino(acyl)-P)1 (Man)2 (EtN)1 (P)1. G13128 + Phosphatidylethanolamine <=> G00148 + 1,2-Diacyl-sn-glycerol (R12351, EC 2.7.-.-). Catalysed by GPI ethanolamine phosphate transferase 1: PIGN (125439400).
7) (GlcN)1 (Ino(acyl)-P)1 (Man)2 (EtN)1 (P)1 => (GlcN)1 (Ino(acyl)-P)1 (Man)3 (EtN)1 (P)1. Dolichyl phosphate D-mannose + G00148 <=> Dolichyl phosphate + G00149 (R05922, EC 2.4.1.-). Catalysed by GPI mannosyltransferase 3: PIGB (125424543).
8) (GlcN)1 (Ino(acyl)-P)1 (Man)3 (EtN)1 (P)1 => (GlcN)1 (Ino(acyl)-P)1 (Man)3 (EtN)2 (P)2. Phosphatidylethanolamine + G00149 <=> 1,2-Diacyl-sn-glycerol + G13044 (R08107, EC 2.7.-.-). Catalysed by GPI ethanolamine phosphate transferase 2/3 subunit F: PIGF (125425124); GPI ethanolamine phosphate transferase 3 subunit O: PIGO (125440877).
9) (GlcN)1 (Ino(acyl)-P)1 (Man)3 (EtN)2 (P)2 => (GlcN)1 (Ino(acyl)-P)1 (Man)3 (EtN)3 (P)3. Phosphatidylethanolamine + G13044 <=> 1,2-Diacyl-sn-glycerol + G13152 (R12702, EC 2.7.-.-). Catalysed by GPI ethanolamine phosphate transferase 2/3 subunit F: PIGF.

Further reactions
- (GlcN)1 (Ino-P)1 => 6-(alpha-D-glucosaminyl)-1D-myo-inositol. G00144 + H2O <=> 6-(alpha-D-glucosaminyl)-1D-myo-inositol + Phosphatidate (R06623, EC 3.1.4.50). Catalysed by glycosylphosphatidylinositol phospholipase D: GPLD1 (125439160).
- (GlcN)1 (Ino(acyl)-P)1 (Man)4 (EtN)1 (P)1 + Phosphatidylethanolamine => (GlcN)1 (Ino(acyl)-P)1 (Man)4 (EtN)2 (P)2. Phosphatidylethanolamine + G00140 <=> 1,2-Diacyl-sn-glycerol + G00141 (R05923, EC 2.7.-.-). Catalysed by GPI ethanolamine phosphate transferase 2/3 subunit F: PIGF; GPI ethanolamine phosphate transferase 3 subunit O: PIGO.
- (GlcN)1 (Ino(acyl)-P)1 (Man)4 (EtN)2 (P)2 + Phosphatidylethanolamine => (GlcN)1 (Ino(acyl)-P)1 (Man)4 (EtN)3 (P)3. Phosphatidylethanolamine + G00141 <=> 1,2-Diacyl-sn-glycerol + G00151 (R05924, EC 2.7.-.-). Catalysed by GPI ethanolamine phosphate transferase 2/3 subunit F: PIGF.
- C22972 => Hexadecanoic acid + C22966. C22972 + H2O <=> C22966 + Hexadecanoic acid (R12687, EC 3.-.-.-). Catalysed by GPI inositol-deacylase: PGAP1.
- C22966 => C22967. C22966 + H2O <=> C22967 + Unsaturated fatty acid (R13395, EC 3.1.1.-). Catalysed by post-GPI attachment to proteins factor 3: PGAP3.
- (GlcN)1 (Man)3 (EtN)2 (P)2 (protein)1 (Ino-P)1 => (GalNAc)1 (GlcN)1 (Man)3 (EtN)2 (P)2 (protein)1 (Ino-P)1. UDP-N-acetyl-D-galactosamine + G13046 <=> UDP + G13350 (R13390). Catalysed by post-GPI attachment to proteins factor 4: PGAP4 (125436091).
- (GalNAc)1 (GlcN)1 (Man)3 (EtN)2 (P)2 (protein)1 (Ino-P)1 => (Gal)1 (GalNAc)1 (GlcN)1 (Man)3 (EtN)2 (P)2 (protein)1 (Ino-P)1. UDP-D-galactose + G13350 <=> UDP + G13351 (R13391, EC 2.4.1.62). Catalysed by ganglioside galactosyltransferase: 125424808, 125424812.

Other genes on the map
- GPAA1 (125425126): GPI-anchor transamidase subunit GAA1 [K05289]
- PIGK (125432837): GPI-anchor transamidase subunit K [K05290]
- PIGS (125446065): GPI-anchor transamidase subunit S [K05291]
- PIGT (125433627): GPI-anchor transamidase subunit T [K05292]
- PIGU (125433922): GPI-anchor transamidase subunit U [K05293]

This pathway is Glycosylphosphatidylinositol (GPI)-anchor biosynthesis - Sphaerodactylus townsendi (Townsend's least gecko).
KEGG pathway stow00563
Class: Metabolism > Glycan biosynthesis and metabolism

Cell surface proteins can be attached to the cell membrane via the glycolipid structure called glycosylphosphatidylinositol (GPI) anchor. Hundreds of GPI-anchored proteins have been identified in many eukaryotes ranging from protozoa and fungi to mammals. All protein-linked GPI anchors share a common core structure, characterized by the substructure Man (a1-4) GlcN (a1-6) myo-inositol-1P-lipid. Biosynthesis of GPI anchors proceeds in three stages: (i) preassembly of a GPI precursor in the ER membrane, (ii) attachment of the GPI to the C-terminus of a newly synthesized protein in the lumen of the ER, and (iii) lipid remodeling and/or carbohydrate side-chain modifications in the ER and the Golgi. Defects of GPI anchor biosynthesis gene result in a genetic disorder, paroxysmal nocturnal hemoglobinuria.

Modules complete in this genome
- GPI-anchor remodeling (M00983)
